UMP biosynthesis via salvage pathway in Ileibacterium valens

Class: Pyrimidine metabolism. Proteins placed by automatic annotation (unreviewed entries).

Sub-pathway: UMP from uracil
Step 1 of 1: uracil phosphoribosyltransferase (EC 2.4.2.9). Genes: upp (BO222_07085, A0A1U7NFM2)
  UMP + diphosphate = 5-phospho-alpha-D-ribose 1-diphosphate + uracil [RHEA:13017]
